Organism: Salinivibrio kushneri AL184, genome GCF_005280275.1 (Gammaproteobacteria); 14 of 16 orthologous groups of one pathway present.

- GltA, Citrate synthase (COG0372; EC 2.3.3.16): FCN78_RS04695 (WP_069361408.1, 429 aa), FCN78_RS05720 (WP_077659530.1, 383 aa)
- AcnA, Aconitase A (COG1048; EC 4.2.1.3): FCN78_RS15130 (WP_077658897.1, 912 aa)
- AcnB, Aconitase B (COG1049; EC 4.2.1.3): FCN78_RS02250 (WP_077456505.1, 865 aa)
- Icd, Isocitrate dehydrogenase (COG0538; EC 1.1.1.42): FCN78_RS09015 (WP_077659392.1, 416 aa)
- LeuB, Isocitrate dehydrogenase (COG0473; EC 1.1.1.42): FCN78_RS11345 (WP_069361698.1, 364 aa)
- SucA, 2-oxoglutarate dehydrogenase complex, dehydrogenase (E1) component (COG0567; EC 1.2.4.2): FCN78_RS04720 (WP_077459477.1, 936 aa)
- SucD, Succinyl-CoA synthetase, alpha subunit (COG0074; EC 6.2.1.5): FCN78_RS04735 (WP_046073551.1, 290 aa)
- SucC, Succinyl-CoA synthetase, beta subunit (COG0045; EC 6.2.1.5): FCN78_RS04730 (WP_069361414.1, 388 aa)
- SdhA, Succinate dehydrogenase, flavoprotein subunit (COG1053; EC 1.3.5.1): FCN78_RS04710 (WP_069361411.1, 588 aa), FCN78_RS11875 (WP_069361746.1, 601 aa)
- SdhB/FrdB, Succinate dehydrogenase, Fe-S protein subunit (COG0479; EC 1.3.5.1): FCN78_RS04715 (WP_046073555.1, 236 aa), FCN78_RS11880 (WP_069361570.1, 251 aa)
- TtdA, Fumarate hydratase class I, N-terminal domain (COG1951; EC 4.2.1.2): FCN78_RS07355 (WP_069362562.1, 505 aa)
- FumA, Fumarate hydratase class I, C-terminal domain (COG1838; EC 4.2.1.2): FCN78_RS07355 (WP_069362562.1, 505 aa)
- FumC, Fumarase hydratase, class II (COG0114; EC 4.2.1.2): FCN78_RS15160 (WP_100297971.1, 461 aa)
- Mdh, Malate dehydrogenase (COG0039; EC 1.1.1.37): FCN78_RS11475 (WP_069361673.1, 312 aa)
Not found in this genome: IcdM (COG2838), AllD (COG2055)

Pathway or system: TCA cycle.
